D-ribose degradation in Ornatilinea apprima

Class: Carbohydrate metabolism. Proteins placed by automatic annotation (unreviewed entries).

Sub-pathway: D-ribose 5-phosphate from beta-D-ribopyranose
Step 1 of 2: D-ribose pyranase (EC 5.4.99.62). Genes: rbsD (ADN00_15880, A0A0P6XKF8), rbsD (ADN00_05650, A0A0P6XPV4)
  beta-D-ribopyranose = beta-D-ribofuranose [RHEA:25432]
Step 2 of 2: ribokinase (EC 2.7.1.15). Genes: rbsK (ADN00_15885, A0A0P6XR03)
  D-ribose + ATP = D-ribose 5-phosphate + ADP + H(+) [RHEA:13697]
